Disease: Familial Prostate Cancer
Species: Mus musculus
Database: Rat Genome Database disease ontology annotations
Identifier: DOID:9005539
Synonyms: hereditary prostate cancer
Parent terms: is a prostate cancer
Child terms with annotated genes: Prostate Cancer, Hereditary, 13 (1); Prostate Cancer, Hereditary, 2 (1); Prostate Cancer, Hereditary, 9 (1); Prostate Cancer, Hereditary, 1 (8); Prostate Cancer, Hereditary, 12 (1); Prostate Cancer, Hereditary, X-Linked 3 (1)
Evidence codes: ISO sequence orthology

Genes annotated directly (74):
- Adgrg1 (adhesion G protein-coupled receptor G1): ISO from CTD PMID:29892016
- Ar (androgen receptor): ISO from ClinVar PMID:10946887
- Arhgap6 (Rho GTPase activating protein 6): ISO from CTD PMID:29892016
- Atat1 (alpha tubulin acetyltransferase 1): ISO from CTD PMID:29892016
- Atm (ataxia telangiectasia mutated): ISO from ClinVar PMID:23807571; ISO from CTD PMID:29892016
- B3gat1 (beta-1,3-glucuronyltransferase 1): ISO from CTD PMID:29892016
- Bcas1 (brain enriched myelin associated protein 1): ISO from CTD PMID:29892016
- Bcl2 (B cell leukemia/lymphoma 2): ISO from CTD PMID:29892016
- Bcl2l11 (BCL2 like 11): ISO from CTD PMID:29892016
- Bltp3a (bridge-like lipid transfer protein family member 3A): ISO from ClinVar; ISO from CTD PMID:29892016
- Brca2 (breast cancer 2, early onset): ISO from ClinVar PMID:1044354; ISO from ClinVar PMID:32522261
- Casp8 (caspase 8): ISO from CTD PMID:29892016
- Cdca7 (cell division cycle associated 7): ISO from CTD PMID:29892016
- Cdh1 (cadherin 1): ISO from ClinVar PMID:11747475; ISO from CTD PMID:14961571
- Cdkn1b (cyclin dependent kinase inhibitor 1B): ISO from CTD PMID:29892016
- Chd3 (chromodomain helicase DNA binding protein 3): ISO from CTD PMID:29892016
- Chek2 (checkpoint kinase 2): ISO from ClinVar PMID:10617473; ISO from CTD PMID:12533788
- Col23a1 (collagen, type XXIII, alpha 1): ISO from CTD PMID:29892016
- Cp (ceruloplasmin): ISO from ClinVar PMID:28492532
- Dennd4b (DENN domain containing 4B): ISO from CTD PMID:29892016
- Dnmt3b (DNA methyltransferase 3B): ISO from CTD PMID:29892016
- Dock2 (dedicator of cyto-kinesis 2): ISO from CTD PMID:29892016
- Dubr (Dppa2 upstream binding RNA): ISO from CTD PMID:29892016
- Emsy (EMSY, BRCA2-interacting transcriptional repressor): ISO from CTD PMID:29892016
- Fbrsl1 (fibrosin-like 1): ISO from CTD PMID:29892016
- Gm24035 (predicted gene, 24035): ISO from CTD PMID:29892016
- Gm26449 (predicted gene, 26449): ISO from CTD PMID:29892016
- Grin2a (glutamate receptor, ionotropic, NMDA2A (epsilon 1)): ISO from ClinVar PMID:28492532
- H2-Oa (histocompatibility 2, O region alpha locus): ISO from CTD PMID:29892016
- Haus6 (HAUS augmin-like complex, subunit 6): ISO from CTD PMID:29892016
- Hoxb13 (homeobox B13): ISO from CTD PMID:22236224; ISO from ClinVar PMID:22781434
- Incenp (inner centromere protein): ISO from CTD PMID:29892016
- Itgb8 (integrin beta 8): ISO from CTD PMID:29892016
- Kdm2a (lysine (K)-specific demethylase 2A): ISO from CTD PMID:29892016
- Kmt2b (lysine (K)-specific methyltransferase 2B): ISO from ClinVar PMID:25741868
- Knl1 (kinetochore scaffold 1): ISO from CTD PMID:29892016
- Larp4b (La ribonucleoprotein 4B): ISO from CTD PMID:29892016
- Mad1l1 (MAD1 mitotic arrest deficient 1-like 1): ISO from CTD PMID:29892016
- Map2k1 (mitogen-activated protein kinase kinase 1): ISO from CTD PMID:29892016
- Mbd2 (methyl-CpG binding domain protein 2): ISO from CTD PMID:29892016
- Mbnl1 (muscleblind like splicing regulator 1): ISO from CTD PMID:29892016
- Mecom (MDS1 and EVI1 complex locus): ISO from CTD PMID:29892016
- Mmp14 (matrix metallopeptidase 14 (membrane-inserted)): ISO from CTD PMID:29892016
- Mob2 (MOB kinase activator 2): ISO from CTD PMID:29892016
- Msh6 (mutS homolog 6): ISO from ClinVar PMID:30801050
- Msr1 (macrophage scavenger receptor 1): ISO from ClinVar PMID:12244320
- Myo9b (myosin IXb): ISO from ClinVar; ISO from CTD PMID:29892016
- Ndufaf6 (NADH:ubiquinone oxidoreductase complex assembly factor 6): ISO from ClinVar PMID:25741868
- Oacyl (O-acyltransferase like): ISO from CTD PMID:29892016
- Palb2 (partner and localizer of BRCA2): ISO from ClinVar PMID:17200668
- Pax9 (paired box 9): ISO from CTD PMID:29892016
- Pknox2 (Pbx/knotted 1 homeobox 2): ISO from CTD PMID:29892016
- Pou2f2 (POU domain, class 2, transcription factor 2): ISO from CTD PMID:29892016
- Ppfibp2 (PTPRF interacting protein, binding protein 2 (liprin beta 2)): ISO from ClinVar; ISO from CTD PMID:29892016
- Pten (phosphatase and tensin homolog): ISO from ClinVar PMID:10234502
- Rassf3 (Ras association (RalGDS/AF-6) domain family member 3): ISO from CTD PMID:29892016
- Reep1 (receptor accessory protein 1): ISO from ClinVar PMID:28492532
- Rfx7 (regulatory factor X, 7): ISO from CTD PMID:29892016
- Rnasel (ribonuclease L (2', 5'-oligoisoadenylate synthetase-dependent)): ISO from CTD
- Rnf43 (ring finger protein 43): ISO from CTD PMID:29892016
- Rnls (renalase, FAD-dependent amine oxidase): ISO from CTD PMID:29892016
- Sptan1 (spectrin alpha, non-erythrocytic 1): ISO from ClinVar PMID:28492532
- Sucla2 (succinate-Coenzyme A ligase, ADP-forming, beta subunit): ISO from ClinVar PMID:15877282
- Sugct (succinyl-CoA glutarate-CoA transferase): ISO from CTD PMID:29892016
- Tcf4 (transcription factor 4): ISO from CTD PMID:29892016
- Tcf7l2 (transcription factor 7 like 2, T cell specific, HMG box): ISO from CTD PMID:29892016
- Tnc (tenascin C): ISO from ClinVar PMID:25741868
- Tor1a (torsin family 1, member A (torsin A)): ISO from CTD PMID:29892016
- Trp53 (transformation related protein 53): ISO from ClinVar PMID:27993330
- Tshz1 (teashirt zinc finger family member 1): ISO from CTD PMID:29892016
- Ttc28 (tetratricopeptide repeat domain 28): ISO from CTD PMID:29892016
- Vps35 (VPS35 retromer complex component): ISO from ClinVar PMID:25741868
- Wrn (Werner syndrome RecQ like helicase): ISO from ClinVar PMID:25741868
- Zfhx3 (zinc finger homeobox 3): ISO from ClinVar PMID:25741868

Genes annotated directly: ISO from ClinVar (539):
Mettl6, Cert1, Slc4a2, Mst1, Lrch1, Cblc, Atosa, Pcdh18, Tfcp2, Drd4, Phf3, Aopep, Got1, Eps15, Mthfd1l, Trp53bp1, Slc22a17, Muc16, Vamp5, Ppp3ca, Tmem59l, Plxnb2, Nox1, Stradb, Tmem63b,
Gapdh, Glmp, Abca5, Fbh1, Kcnh1, Thap12, Abcc10, Timm44, Xab2, 1700030K09Rik, Duox1, Gnl3, Heatr6, Bcl9l, Nfkbiz, Retreg2, Impact, Arfgap3, Commd2, Smad7, Psmc6, Vps13b, Hp1bp3, Herc2, Alcam,
Mycbp2, Preb, Sorbs2, B4galt6, Mrpl55, Cux1, Tle3, Hspa4, Dr1, Sirt5, Akap10, Plk4, Sfmbt1, Kif2c, Anpep, Klhl2, Hmg20b, Iqcn, Pttg1, Rela, Ppat, Actg1, Ncor1, Dzip3, Klhl18,
Dock7, Tram2, Oplah, Map1s, Nkpd1, Slc37a4, Gpr108, Lrba, Ddx1, Pikfyve, Eif4g1, Wwox, Ppp6r3, Mki67, Phf20, Ankrd23, Neo1, Emb, Sdhc, Cnot1, Rgs11, Clcn5, Abcb10, Piezo2, Stambp,
Ulbp1, Sybu, Esyt1, Mgat4a, Ints10, Tdg, Ncf2, Ywhaz, Mybl2, Siae, Trip13, Zfp831, Frmd5, Map4k2, Rfx5, Gps2, Tmem147, Txnrd1, H2-Eb1, Cyfip2, Tbl1xr1, Tmed10, Naa20, Peak1, Txn1,
Hspa8, Ssrp1, Ago4, Bsdc1, Il6st, Itgb5, Sec23b, Slc22a14, Psmb8, Arrdc3, Csgalnact2, Mrpl15, Ddx31, Timm13, Mrps2, Ash2l, Mccc1, Cdk12, Naprt, Atp6v1a, Ints1, Chd4, Insig1, Camsap1, Ccdc110,
Rab24, Clasp2, Rfc3, Usp30, Fpgs, Cfap161, Ubr4, Scn7a, Homer1, Sfi1, Rufy2, Arhgef10l, Fam8a1, Ibtk, Tead2, Adam32, Sf3b4, Ppp2r1b, Ufm1, Usp36, Ube2c, Kif23, Sec61a1, Nat10, Cln3,
Nfib, Glb1, Slc38a2, Akna, Cacna1c, Gpi1, Rabep1, Basp1, Ank, Snx4, Rbm5, Sp3, Snx13, Tnip3, Sympk, Dnaaf9, Tlk1, Igf2r, Sgta, Trh, Nek4, Utp4, Plekha6, Madd, Stpg2,
Rcn3, Gdi1, Rpp30, Tfdp1, Ncapd3, Ica1, Nkg7, Adgrv1, Ltf, Hdac11, Ces1d, BC005537, Atrx, Col1a2, Naa15, Gmppb, Ikzf1, Usp5, Iqgap1, Pbk, Smarca5, Rptor, Ubtd1, Kmt2c, Yes1,
Sord, Wdhd1, Vars2, Slain2, Wwp2, Mrps9, Calm3, Stk35, Rab3gap1, Gins2, A1cf, Lamb1, Txnl1, Xpnpep1, Dhx30, Psd4, Tcp1, Clptm1l, Klc4, Srcap, Cpne1, Hexa, Col6a1, Cplane1, Usp9y,
Ndufs2, Tm9sf2, Eloa, Creb3l4, Myg1, Cnot4, Btbd9, Trpm4, Med15, Nphp4, Zbtb44, Csrnp1, Ciao2b, N4bp3, Serinc1, Crebrf, Cdk1, Fer, Hgd, Elob, Eno1, Safb, Arpp21, Mapkbp1, Myl6,
Gnb3, Tra2a, Dhx15, Kcnt2, Smpdl3a, Fzr1, Eef1d, Klhdc9, Troap, Ttc17, Ruvbl2, Hdhd5, Aff3, Slc1a4, Cnot12, Dvl1, Cc2d1a, Garre1, Apex1, Zbtb7b, Akr1a1, Scarf1, Rai14, Kif22, Ocrl,
Prkdc, Gcn1, Cdk5rap3, Cachd1, Rps6ka2, Pnliprp2, Drc7, Mast2, Triobp, Nudt12, Nkapd1, Eprs1, Srsf1, Agr3, Tsn, Slc1a5, Fam13c, Ctsc, Ak2, Cdk20, Abcf3, Malsu1, Tsc2, Khdc4, Aass,
Mdn1, Zfand4, Btrc, Cidea, Smarca1, Zfp30, Glyr1, Def8, Zfp516, Cenpe, Slc39a6, Wdr31, Msh3, Gde1, Kank2, Nsd2, Dock1, Myo6, Zcchc14, Hnrnpm, Klc1, Clip1, Cd47, Ppp1r18, Cyfip1,
Stim2, Lpar3, Dennd4c, Zfp113, Megf8, Triml1, Cdk13, Sigmar1, Ltn1, Ccdc9, Xylb, Ddx5, Dgkd, Ift88, Atp2b4, Fxyd3, Nipbl, Mtrex, Cad, Exosc10, Kansl3, Dnm1l, Ctnnal1, Ndufs3, Csnk2b,
Rybp, Sbf2, Kdelr1, Csnk2a2, Tecpr2, Porcn, Sez6l2, Stk11ip, Cnot10, Krit1, Mrpl2, Xpo7, Rbbp6, Adamts20, Trip12, Rab3gap2, Cep250, Ulk4, Cul3, Cops6, Atad2, Gon4l, Erich1, Tmem260, Cnbp,
Wdr76, Erg, Flii, Phyh, Nup153, Vps33b, Slc44a4, Bmp5, Higd1a, Nrdc, Atp9b, Pcid2, Gemin2, Pfkp, Togaram2, Pabpc1, Tlk2, Trpv3, Eif4g3, Acaca, Ifnar1, Foxk1, Utp18, Dhx35, Gulp1,
Etf1, Ckm, Atf7ip, Zzef1, Aspscr1, Mfn1, Slc9b2, Aplp2, Tns2, Wasf2, Zfat, Ms4a15, Zfp618, Cep170, Kansl1l, Park7, Acbd6, Pgap3, Cenpc1, Elp2, Sgsm3, Spop, Matn2, Tarbp1, Mbtps1,
Cyp4f16, Nhlrc2, Grb7, Gtpbp4, Pan2, Thoc5, Gpkow, Tle1, Pcsk6, Tm6sf2, Gigyf1, Midn, Ppp2r5b, Vwa8, Rock1, Dbf4, Snx25, Ilf2, Rps27a, Chd6, Tor1aip2, Nme3, Kmt2d, Ppard, Actr3,
Evpl, Tmem45a, Mtap, Loxl1, Rnf20, Pdgfa, Asb1, B4galnt4, Mcl1, Tkt, Satb2, Nfx1, Panx2, Cd4, Flnb, Prkd3, Hnrnpu, Acaa2, Rpl18a, Mllt3, 4933427D14Rik, Agk, Ctps2, Eftud2, Prkcz,
Dync1h1, Rcc1, Nup210, Tfap4, Cd79a, Ywhaq, Fam120b, Exosc7, Snrnp200, Trmt44, Tor1b, Ahsa1, Glod4, Irag1, Zrsr2, Mat1a, Coq8a, Ramp1, Tcf3, 9430015G10Rik, Ptpro, Zcchc7, Dctn4, Tnfsf10, Aoc2,
Afg3l2, Pira2, Birc6, Zfp800, Fastk, Prdm15, Samd5, Gpd2, Acp3, Ipo11, Col6a3, Bbs9, Hltf, Nos1

Shown not to apply (1):
- Cyp3a41a (cytochrome P450, family 3, subfamily a, polypeptide 41A): no association, ISO PMID:15180491

Further genes annotated to more specific terms (7):
- Ehbp1 (EH domain binding protein 1)
- Msmb (beta-microseminoprotein)
- Elac2 (elaC ribonuclease Z 2)
- Nras (Nras proto-oncogene, GTPase)
- Kras (Kras proto-oncogene, GTPase)
- Vegfa (vascular endothelial growth factor A)
- Braf (B-Raf proto-oncogene, serine/threonine kinase)
